A KEGG organism pathway
Organism: Bacillus aquiflavi (Prokaryotes > Bacteria > Bacilli > Bacillus)
Genes are placed on KEGG's reference pathway by orthology. The organism may not use every step.
Only part of this genome's gene assignments is listed here.

[Interactions and regulation (reference wiring, genes placed by orthology)]
* D-Glucose is linked to K6959_01275 [crr] (relation type not given).
* K6959_01275 [crr] is linked to D-Glucose 6-phosphate (relation type not given).
* N-Acetyl-D-glucosamine is linked to nagE (relation type not given).
* nagE is linked to N-Acetyl-D-glucosamine 6-phosphate (relation type not given).
* Maltose/D-Glucose is linked to K6959_01275 [crr] (relation type not given).
* K6959_01275 [crr] is linked to Maltose 6'-phosphate/D-Glucose 6-phosphate (relation type not given).
* Sucrose is linked to K6959_04480 [scrA] (relation type not given).
* K6959_04480 [scrA] is linked to Sucrose 6-phosphate (relation type not given).
* Arbutin/Salicin/Cellobiose is linked to K6959_01275 [crr] (relation type not given).
* K6959_01275 [crr] is linked to Arbutin 6-phosphate/Salicin 6-phosphate/6-Phospho-beta-D-glucosyl-(1,4)-D-glucose (relation type not given).
* alpha,alpha-Trehalose is linked to K6959_01275 [crr] (relation type not given).
* K6959_01275 [crr] is linked to alpha,alpha'-Trehalose 6-phosphate (relation type not given).
* N-Acetylmuramate is linked to K6959_01275 [crr] (relation type not given).
* K6959_01275 [crr] is linked to N-Acetylmuramic acid 6-phosphate (relation type not given).

[Genes]
* K6959_01275: PTS glucose transporter subunit IIA [K02777; EC 2.7.1.-]
* nagE (K6959_01285): N-acetylglucosamine-specific PTS transporter subunit IIBC [K02804; EC 2.7.1.193]
* K6959_04480: PTS transporter subunit EIIC [K02810; EC 2.7.1.211]
* ptsP (K6959_04830): phosphoenolpyruvate--protein phosphotransferase [K08483; EC 2.7.3.9]

The pathway described above: Phosphotransferase system (PTS) - Bacillus aquiflavi
KEGG pathway baqu02060
Class: Environmental Information Processing > Membrane transport
